Organism: Hordeum vulgare
Source: MapMan bin assignment (PLAZA 5.0)

Genes assigned to this bin (2):
- Horvu_MOREX_6H01G121200
- Horvu_MOREX_5H01G574700

MapMan bin: Cell cycle organisation > cytokinesis > phragmoplast disassembly > NACK-PQR signalling pathway > microtubule-destabilizing kinesin (NACK)
Identifier: 13.4.4.1.1
Parent bin: Cell cycle organisation > cytokinesis > phragmoplast disassembly > NACK-PQR signalling pathway
